Protein biosynthesis > ribosome biogenesis > large ribosomal subunit (LSU) > LSU proteome > component RPL37a
Panicum hallii, MapMan bin assignment (PLAZA 5.0)

Identifier: 17.1.2.1.40
Parent bin: Protein biosynthesis > ribosome biogenesis > large ribosomal subunit (LSU) > LSU proteome

Genes assigned to this bin (2):
- Pahal.5G206300
- Pahal.7G119200
